# Carubv10004178m.g targets

Organism: Capsella rubella
Source: PlantRegMap
Method: promoter motif matches that lie in conserved elements or pass the FunTFBS conservation filter

Targets with a functional binding site (FunTFBS) (181):
Carubv10000056m.g, Carubv10000089m.g, Carubv10000115m.g, Carubv10000143m.g, Carubv10000164m.g, Carubv10000261m.g, Carubv10000324m.g, Carubv10000388m.g, Carubv10000626m.g, Carubv10000701m.g, Carubv10000789m.g, Carubv10000791m.g, Carubv10000904m.g, Carubv10001534m.g, Carubv10001707m.g, Carubv10001725m.g, Carubv10001809m.g, Carubv10001850m.g, Carubv10001935m.g, Carubv10002033m.g, Carubv10002232m.g, Carubv10002255m.g, Carubv10002308m.g, Carubv10002952m.g, Carubv10003061m.g,
Carubv10003130m.g, Carubv10003173m.g, Carubv10003445m.g, Carubv10003682m.g, Carubv10003721m.g, Carubv10003912m.g, Carubv10003979m.g, Carubv10004258m.g, Carubv10004377m.g, Carubv10004414m.g, Carubv10004494m.g, Carubv10004519m.g, Carubv10004613m.g, Carubv10004770m.g, Carubv10004910m.g, Carubv10005022m.g, Carubv10005083m.g, Carubv10005168m.g, Carubv10005291m.g, Carubv10005750m.g, Carubv10005832m.g, Carubv10005942m.g, Carubv10005973m.g, Carubv10006331m.g, Carubv10007741m.g,
Carubv10007803m.g, Carubv10008203m.g, Carubv10008238m.g, Carubv10008296m.g, Carubv10008363m.g, Carubv10008378m.g, Carubv10008429m.g, Carubv10008475m.g, Carubv10008532m.g, Carubv10008614m.g, Carubv10008675m.g, Carubv10008813m.g, Carubv10008874m.g, Carubv10008900m.g, Carubv10009179m.g, Carubv10009456m.g, Carubv10009662m.g, Carubv10009726m.g, Carubv10010302m.g, Carubv10010316m.g, Carubv10010346m.g, Carubv10010407m.g, Carubv10010470m.g, Carubv10010828m.g, Carubv10011477m.g,
Carubv10011867m.g, Carubv10012103m.g, Carubv10012522m.g, Carubv10013168m.g, Carubv10013329m.g, Carubv10013331m.g, Carubv10013332m.g, Carubv10013512m.g, Carubv10013524m.g, Carubv10013565m.g, Carubv10014024m.g, Carubv10014390m.g, Carubv10014443m.g, Carubv10014515m.g, Carubv10014704m.g, Carubv10014913m.g, Carubv10014915m.g, Carubv10014948m.g, Carubv10014985m.g, Carubv10015576m.g, Carubv10015756m.g, Carubv10015833m.g, Carubv10015961m.g, Carubv10015972m.g, Carubv10016278m.g,
Carubv10016474m.g, Carubv10016754m.g, Carubv10016818m.g, Carubv10016888m.g, Carubv10017091m.g, Carubv10017121m.g, Carubv10017162m.g, Carubv10017199m.g, Carubv10017297m.g, Carubv10017406m.g, Carubv10017592m.g, Carubv10017673m.g, Carubv10017784m.g, Carubv10018005m.g, Carubv10018025m.g, Carubv10018101m.g, Carubv10018148m.g, Carubv10018477m.g, Carubv10018658m.g, Carubv10018672m.g, Carubv10018956m.g, Carubv10019066m.g, Carubv10019449m.g, Carubv10019578m.g, Carubv10019786m.g,
Carubv10019841m.g, Carubv10019935m.g, Carubv10019936m.g, Carubv10019957m.g, Carubv10020132m.g, Carubv10020214m.g, Carubv10020249m.g, Carubv10020327m.g, Carubv10020382m.g, Carubv10020817m.g, Carubv10021115m.g, Carubv10021451m.g, Carubv10021524m.g, Carubv10021686m.g, Carubv10021844m.g, Carubv10021954m.g, Carubv10021987m.g, Carubv10022041m.g, Carubv10022398m.g, Carubv10022614m.g, Carubv10022628m.g, Carubv10022703m.g, Carubv10022726m.g, Carubv10022780m.g, Carubv10022836m.g,
Carubv10022987m.g, Carubv10023027m.g, Carubv10023040m.g, Carubv10023086m.g, Carubv10023186m.g, Carubv10023317m.g, Carubv10023394m.g, Carubv10023398m.g, Carubv10023769m.g, Carubv10023986m.g, Carubv10024102m.g, Carubv10024153m.g, Carubv10024347m.g, Carubv10024484m.g, Carubv10024693m.g, Carubv10024717m.g, Carubv10024736m.g, Carubv10025175m.g, Carubv10025310m.g, Carubv10025521m.g, Carubv10026180m.g, Carubv10026334m.g, Carubv10026403m.g, Carubv10026425m.g, Carubv10026553m.g,
Carubv10026571m.g, Carubv10026594m.g, Carubv10026718m.g, Carubv10026774m.g, Carubv10026999m.g, Carubv10027647m.g

Targets with a motif in a conserved element (208):
Carubv10024811m.g, Carubv10020403m.g, Carubv10003239m.g, Carubv10005728m.g, Carubv10002150m.g, Carubv10011102m.g, Carubv10010262m.g, Carubv10006974m.g, Carubv10026679m.g, Carubv10027824m.g, Carubv10009839m.g, Carubv10012916m.g, Carubv10002141m.g, Carubv10005722m.g, Carubv10006193m.g, Carubv10010712m.g, Carubv10022841m.g, Carubv10009327m.g, Carubv10015149m.g, Carubv10025652m.g, Carubv10021504m.g, Carubv10015547m.g, Carubv10010802m.g, Carubv10013750m.g, Carubv10005515m.g,
Carubv10004684m.g, Carubv10000997m.g, Carubv10010648m.g, Carubv10006387m.g, Carubv10010880m.g, Carubv10010931m.g, Carubv10022154m.g, Carubv10009723m.g, Carubv10014314m.g, Carubv10027056m.g, Carubv10000649m.g, Carubv10006934m.g, Carubv10010517m.g, Carubv10012977m.g, Carubv10024628m.g, Carubv10019756m.g, Carubv10007072m.g, Carubv10004549m.g, Carubv10016654m.g, Carubv10006845m.g, Carubv10013138m.g, Carubv10009431m.g, Carubv10000778m.g, Carubv10018198m.g, Carubv10009999m.g,
Carubv10012971m.g, Carubv10020389m.g, Carubv10008007m.g, Carubv10013084m.g, Carubv10019939m.g, Carubv10017638m.g, Carubv10010051m.g, Carubv10004301m.g, Carubv10023083m.g, Carubv10001585m.g, Carubv10004178m.g, Carubv10025130m.g, Carubv10012498m.g, Carubv10001214m.g, Carubv10008794m.g, Carubv10000205m.g, Carubv10020490m.g, Carubv10001538m.g, Carubv10003220m.g, Carubv10000345m.g, Carubv10027223m.g, Carubv10023172m.g, Carubv10011099m.g, Carubv10000457m.g, Carubv10006042m.g,
Carubv10027152m.g, Carubv10021422m.g, Carubv10009910m.g, Carubv10014792m.g, Carubv10023936m.g, Carubv10009386m.g, Carubv10016018m.g, Carubv10005436m.g, Carubv10026025m.g, Carubv10021333m.g, Carubv10012272m.g, Carubv10013600m.g, Carubv10011976m.g, Carubv10005667m.g, Carubv10009541m.g, Carubv10019991m.g, Carubv10023839m.g, Carubv10012872m.g, Carubv10004648m.g, Carubv10025425m.g, Carubv10012655m.g, Carubv10020395m.g, Carubv10014664m.g, Carubv10020014m.g, Carubv10005376m.g,
Carubv10000351m.g, Carubv10023471m.g, Carubv10004997m.g, Carubv10017724m.g, Carubv10017396m.g, Carubv10005705m.g, Carubv10006905m.g, Carubv10020728m.g, Carubv10027535m.g, Carubv10009265m.g, Carubv10020307m.g, Carubv10026352m.g, Carubv10026722m.g, Carubv10001479m.g, Carubv10009150m.g, Carubv10026229m.g, Carubv10012956m.g, Carubv10021044m.g, Carubv10027687m.g, Carubv10007431m.g, Carubv10020415m.g, Carubv10020240m.g, Carubv10019905m.g, Carubv10013765m.g, Carubv10007021m.g,
Carubv10026399m.g, Carubv10011676m.g, Carubv10024059m.g, Carubv10010595m.g, Carubv10023854m.g, Carubv10017376m.g, Carubv10028488m.g, Carubv10009010m.g, Carubv10003123m.g, Carubv10016853m.g, Carubv10013242m.g, Carubv10023022m.g, Carubv10009904m.g, Carubv10000844m.g, Carubv10009673m.g, Carubv10026505m.g, Carubv10021666m.g, Carubv10026657m.g, Carubv10006600m.g, Carubv10013252m.g, Carubv10012222m.g, Carubv10006414m.g, Carubv10027081m.g, Carubv10011093m.g, Carubv10015816m.g,
Carubv10006355m.g, Carubv10001519m.g, Carubv10016564m.g, Carubv10008179m.g, Carubv10003681m.g, Carubv10025066m.g, Carubv10008966m.g, Carubv10019790m.g, Carubv10012837m.g, Carubv10008068m.g, Carubv10020419m.g, Carubv10000823m.g, Carubv10008260m.g, Carubv10028560m.g, Carubv10019359m.g, Carubv10001870m.g, Carubv10009862m.g, Carubv10001994m.g, Carubv10025092m.g, Carubv10004810m.g, Carubv10018733m.g, Carubv10026922m.g, Carubv10020136m.g, Carubv10027608m.g, Carubv10026260m.g,
Carubv10005254m.g, Carubv10012494m.g, Carubv10022801m.g, Carubv10013035m.g, Carubv10006853m.g, Carubv10006999m.g, Carubv10009124m.g, Carubv10024264m.g, Carubv10026896m.g, Carubv10023868m.g, Carubv10004640m.g, Carubv10002467m.g, Carubv10023739m.g, Carubv10017931m.g, Carubv10001385m.g, Carubv10020402m.g, Carubv10018278m.g, Carubv10006724m.g, Carubv10014066m.g, Carubv10009608m.g, Carubv10005987m.g, Carubv10018159m.g, Carubv10018106m.g, Carubv10018806m.g, Carubv10016686m.g,
Carubv10013228m.g, Carubv10019058m.g, Carubv10013023m.g, Carubv10019038m.g, Carubv10026265m.g, Carubv10019660m.g, Carubv10000393m.g, Carubv10026442m.g
